# Selenium Metabolism (SMP0122105, PW123413)

Organism: Pseudomonas aeruginosa
Category: Metabolic
Propagated by homology from PW001894

## Reactions and transport
1. Selenic acid + 2 Electron + 2 Hydrogen Ion => Water + Selenite; enzyme: Nitrate Reductase (napA)
2. Transport: Selenic acid [Periplasmic Space] + Selenite [Periplasmic Space] => Selenic acid [Cytosol] + Selenite [Cytosol]; transporter: Selenite/selenate symporter (potA)
3. 2 Hydrogen Ion + Selenite + 4 Glutathione => 2 Water + Hydroxide + Oxidized glutathione + Selenodiglutathione
4. Hydrogen Ion + NADPH + Selenodiglutathione => NADP + glutathioselenol + Glutathione
5. Water + Hydrogen Ion + NADPH + glutathioselenol <=> Hydrogen selenide + NADP + Hydroxide + Glutathione
6. Hydrogen selenide <=> hydrogen selenide ion + Hydrogen Ion
7. hydrogen selenide ion + Adenosine triphosphate => Adenosine monophosphate + Phosphate + Selenophosphate
8. glutathioselenol => Hydrogen ion + glutathioselenium
9. Water + glutathioselenium => Selenium + Glutathione

## Proteins
Periplasmic nitrate reductase (napA, A6V924); Spermidine/putrescine import ATP-binding protein PotA (potA, Q02R79)

## Metabolites
Adenosine monophosphate; Adenosine triphosphate; Electron; Glutathione; Hydrogen Ion; Hydrogen ion; Hydrogen selenide; Hydroxide; NADP; NADPH; Oxidized glutathione; Phosphate; Selenic acid; Selenite; Selenium; Selenodiglutathione; Selenophosphate; Water; glutathioselenium; glutathioselenol; hydrogen selenide ion

## Summary
The selenium metabolism begins with the introduction of selenate and selenite to the cytosol through a sulphate permease system. Once in the cell, selenate can be reduced to selenite through nitrate reductases A and Z. Selenite then interacts with glutathione and 2 hydrogen ions resulting in the release of 2 water molecules, a hydroxide molecule, a glutathione disulfide and a selenodiglutathione. The latter compound then reacts with NADPH+H resulting in the release of a NADP, a glutathione and a glutathioselenol. Glutathiolselenol can then be oxidize resulting in a a glutathiolselenol ion which can then interact with a water molecule resulting in a release of glutathion and selenium Glutathiolselenol can also react with NADPH and hydrogen ion resulting in a release of glutathione, NADP, a hydroxide molecule and a hydrogen selenide. This compound can react in a reversible reaction by being oxidized resulting in a hydrogen selenide ion . This compound can then be phosphorylated by interacting with an ATP and releasing a AMP, a phosphate and a selenophosphate.